L-isoleucine biosynthesis in Streptomyces angustmyceticus

Class: Amino-acid biosynthesis. Proteins placed by automatic annotation (unreviewed entries).

Sub-pathway: 2-oxobutanoate from pyruvate
Step 1 of 3: (R)-citramalate synthase (EC 2.3.3.21). Genes: cimA_1 (San01_00380, A0A5J4L5R7), cimA_2 (San01_45490, A0A5J4LJ32)
  pyruvate + acetyl-CoA + H2O = (3R)-citramalate + CoA + H(+) [RHEA:19045]

Sub-pathway: L-isoleucine from 2-oxobutanoate
Step 1 of 4: acetolactate synthase (EC 2.2.1.6). Genes: San01_45680 (A0A5J4LJJ2), ilvH (San01_45670, A0A5J4LKK3)
  2 pyruvate + H(+) = (2S)-2-acetolactate + CO2 [RHEA:25249]
Step 2 of 4: ketol-acid reductoisomerase (NADP(+)) (EC 1.1.1.86); ketol-acid reductoisomerase [NAD(P)(+)] (EC 1.1.1.383). Genes: ilvC1 (San01_45660, A0A5J4LKJ0)
  (2R)-2,3-dihydroxy-3-methylbutanoate + NADP(+) = (2S)-2-acetolactate + NADPH + H(+) [RHEA:22068]
  (2R,3R)-2,3-dihydroxy-3-methylpentanoate + NADP(+) = (S)-2-ethyl-2-hydroxy-3-oxobutanoate + NADPH + H(+) [RHEA:13493]
Step 3 of 4: dihydroxy-acid dehydratase (EC 4.2.1.9). Genes: ilvD (San01_36000, A0A5J4LA90)
  (2R,3R)-2,3-dihydroxy-3-methylpentanoate = (S)-3-methyl-2-oxopentanoate + H2O [RHEA:27694]
  (2R)-2,3-dihydroxy-3-methylbutanoate = 3-methyl-2-oxobutanoate + H2O [RHEA:24809]
Step 4 of 4: branched-chain-amino-acid transaminase (EC 2.6.1.42). Genes: ilvE (San01_45560, A0A5J4LKI1)
  L-valine + 2-oxoglutarate = 3-methyl-2-oxobutanoate + L-glutamate [RHEA:24813]
  L-leucine + 2-oxoglutarate = 4-methyl-2-oxopentanoate + L-glutamate [RHEA:18321]
  L-isoleucine + 2-oxoglutarate = (S)-3-methyl-2-oxopentanoate + L-glutamate [RHEA:24801]

Not placed at a step:
Other members. Genes: San01_36250 (A0A5J4LKH0)
